NAD(+) biosynthesis in Nitrosomonas marina

Class: Cofactor biosynthesis. Proteins placed by automatic annotation (unreviewed entries).

Sub-pathway: iminoaspartate from L-aspartate (oxidase route)
Step 1 of 1: L-aspartate oxidase (EC 1.4.3.16). Genes: SAMN05216326_10962 (A0A1I0B4E8)
  L-aspartate + O2 = iminosuccinate + H2O2 [RHEA:25876]

Sub-pathway: nicotinate D-ribonucleotide from nicotinate
Step 1 of 1: nicotinate phosphoribosyltransferase (EC 6.3.4.21). Genes: SAMN05216326_10130 (A0A1H9Y2F3)
  5-phospho-alpha-D-ribose 1-diphosphate + nicotinate + ATP + H2O = nicotinate beta-D-ribonucleotide + ADP + phosphate + diphosphate [RHEA:36163]

Sub-pathway: quinolinate from iminoaspartate
Step 1 of 1: quinolinate synthase (EC 2.5.1.72). Genes: nadA (SAMN05216326_102158, A0A1H9YT50)
  iminosuccinate + dihydroxyacetone phosphate = quinolinate + phosphate + 2 H2O + H(+) [RHEA:25888]

Sub-pathway: nicotinate D-ribonucleotide from quinolinate
Step 1 of 1: nicotinate-nucleotide diphosphorylase (carboxylating) (EC 2.4.2.19). Genes: SAMN05216326_12115 (A0A1I0DMR4)
  nicotinate beta-D-ribonucleotide + CO2 + diphosphate = quinolinate + 5-phospho-alpha-D-ribose 1-diphosphate + 2 H(+) [RHEA:12733]

Sub-pathway: deamido-NAD(+) from nicotinate D-ribonucleotide
Step 1 of 1: nicotinate-nucleotide adenylyltransferase (EC 2.7.7.18). Genes: nadD (SAMN05216326_1159, A0A1I0CIX8)
  nicotinate beta-D-ribonucleotide + ATP + H(+) = deamido-NAD(+) + diphosphate [RHEA:22860]

Sub-pathway: NAD(+) from deamido-NAD(+) (L-Gln route)
Step 1 of 1: NAD(+) synthase (glutamine-hydrolyzing) (EC 6.3.5.1). Genes: nadE (SAMN05216326_10122, A0A1H9Y1Z2), nadE (SAMN05216326_11159, A0A1I0BMK9)
  deamido-NAD(+) + L-glutamine + ATP + H2O = L-glutamate + AMP + diphosphate + NAD(+) + H(+) [RHEA:24384]
